Organism: Oryza sativa Japonica Group
Source: MapMan bin assignment (MapMan store resource 541)

Genes assigned to this bin (3):
- LOC4325545 (VQ motif-containing protein 4)
- LOC4339337 (VQ motif-containing protein 4)
- LOC9267313 (vegetative cell wall protein gp1)

MapMan bin: RNA biosynthesis > transcriptional regulation > WRKY transcription factor activity > regulatory protein  (VQ) of WRKY activity
Identifier: 15.5.22.2
Parent bin: RNA biosynthesis > transcriptional regulation > WRKY transcription factor activity
